CDP-diacylglycerol biosynthesis in Mesorhizobium hawassense

Class: Phospholipid metabolism. Proteins placed by automatic annotation (unreviewed entries).

Sub-pathway: CDP-diacylglycerol from sn-glycerol 3-phosphate
Step 3 of 3: phosphatidate cytidylyltransferase (EC 2.7.7.41). Genes: DPM33_35095 (A0A330HBK5)
  a 1,2-diacyl-sn-glycero-3-phosphate + CTP + H(+) = a CDP-1,2-diacyl-sn-glycerol + diphosphate [RHEA:16229]
